One subsystem of EMBL GEMs Spiroplasma sabaudiense Ar 1343, a genome-scale metabolic model of Spiroplasma sabaudiense Ar 1343: 75 reactions and 7 genes.
The model file names no subsystems; reactions are grouped by the subsystem or pathway that their identifiers have in BiGG, VMH, KEGG or MetaCyc, so a group may be only a fragment of its pathway.

1. 2-acyl-glycerophospho-ethanolamine acyltransferase (n-C12:0)
   2-Acyl-sn-glycero-3-phosphoethanolamine (n-C12:0) + ATP + Dodecanoate (n-C12:0) -> AMP + Phosphatidylethanolamine (didodecanoyl, n-C12:0) + Diphosphate  (cytosol)

2. 2-acyl-glycerophospho-ethanolamine acyltransferase (n-C14:0)
   2-Acyl-sn-glycero-3-phosphoethanolamine (n-C14:0) + ATP + Tetradecanoate (n-C14:0) -> AMP + Phosphatidylethanolamine (ditetradecanoyl, n-C14:0) + Diphosphate  (cytosol)

3. 2-acyl-glycerophospho-ethanolamine acyltransferase (n-C14:1)
   2-Acyl-sn-glycero-3-phosphoethanolamine (n-C14:1) + ATP + Tetradecenoate (n-C14:1) -> AMP + Phosphatidylethanolamine (ditetradec-7-enoyl, n-C14:1) + Diphosphate  (cytosol)

4. 2-acyl-glycerophospho-ethanolamine acyltransferase (n-C16:0), EC 2.3.1.40
   2-Acyl-sn-glycero-3-phosphoethanolamine (n-C16:0) + ATP + Hexadecanoate (n-C16:0) -> AMP + Phosphatidylethanolamine (dihexadecanoyl, n-C16:0) + Diphosphate  (cytosol)

5. 2-acyl-glycerophospho-ethanolamine acyltransferase (n-C18:1)
   2-Acyl-sn-glycero-3-phosphoethanolamine (n-C18:1) + ATP + Octadecenoate (n-C18:1) -> AMP + Phosphatidylethanolamine (dioctadec-11-enoyl, n-C18:1) + Diphosphate  (cytosol)

6. 2-acyl-glycerophospho-glycerol acyltransferase (n-C18:1)
   2-Acyl-sn-glycero-3-phosphoglycerol (n-C18:1) + ATP + Octadecenoate (n-C18:1) -> AMP + Phosphatidylglycerol (dioctadec-11-enoyl, n-C18:1) + Diphosphate  (cytosol)

7. Diacylglycerol kinase (n-C14:0)
   1,2-Diacyl-sn-glycerol (ditetradecanoyl, n-C14:0) + ATP -> ADP + H+ + 1,2-ditetradecanoyl-sn-glycerol 3-phosphate  (cytosol)

8. CDP-diacylglycerol synthetase (n-C14:0), EC 2.7.7.41
   CTP + H+ + 1,2-ditetradecanoyl-sn-glycerol 3-phosphate -> CDP-1,2-ditetradecanoylglycerol + Diphosphate  (cytosol)
   Genes: WP_025251121.1 or WP_038673688.1

9. Phosphatidylglycerol synthase (n-C14:0)
   CDP-1,2-ditetradecanoylglycerol + Glycerol 3-phosphate -> CMP + H+ + Phosphatidylglycerophosphate (ditetradecanoyl, n-C14:0)  (cytosol)
   Genes: WP_025251218.1

10. Phosphatidylglycerol phosphate phosphatase (n-C14:0)
   H2O + Phosphatidylglycerophosphate (ditetradecanoyl, n-C14:0) -> Phosphatidylglycerol (ditetradecanoyl, n-C14:0) + Phosphate  (cytosol)

11. Diacylglycerol kinase (n-C16:0), EC 2.7.1.107
   1,2-Diacyl-sn-glycerol (dihexadecanoyl, n-C16:0) + ATP -> ADP + H+ + 1,2-dihexadecanoyl-sn-glycerol 3-phosphate  (cytosol)

12. CDP-diacylglycerol synthetase (n-C16:0), EC 2.7.7.41
   CTP + H+ + 1,2-dihexadecanoyl-sn-glycerol 3-phosphate -> CDP-1,2-dihexadecanoylglycerol + Diphosphate  (cytosol)
   Genes: WP_025251121.1 or WP_038673688.1

13. Phosphatidylglycerol synthase (n-C16:0), EC 2.7.8.5
   CDP-1,2-dihexadecanoylglycerol + Glycerol 3-phosphate -> CMP + H+ + Phosphatidylglycerophosphate (dihexadecanoyl, n-C16:0)  (cytosol)
   Genes: WP_025251218.1

14. Phosphatidylglycerol phosphate phosphatase (n-C16:0), EC 3.1.3.27
   H2O + Phosphatidylglycerophosphate (dihexadecanoyl, n-C16:0) -> Phosphatidylglycerol (dihexadecanoyl, n-C16:0) + Phosphate  (cytosol)

15. Lysophospholipase L2 (2-acylglycerophosphotidate, n-C16:1)
   2-hexadec-9-enoyl-sn-glycerol 3-phosphate + H2O -> Glycerol 3-phosphate + 2 H+ + Hexadecenoate (n-C16:1)  (cytosol)

16. Glycerol-3-phosphate acyltransferase (C12:0), EC 2.3.1.15
   Dodecanoyl-ACP (n-C12:0ACP) + Glycerol 3-phosphate -> 1-dodecanoyl-sn-glycerol 3-phosphate + Acyl carrier protein  (cytosol)
   Genes: WP_025251194.1

17. 1-tetradecanoyl-sn-glycerol 3-phosphate O-acyltransferase (n-C12:0), EC 2.3.1.51
   1-dodecanoyl-sn-glycerol 3-phosphate + Dodecanoyl-ACP (n-C12:0ACP) -> Acyl carrier protein + 1,2-didodecanoyl-sn-glycerol 3-phosphate  (cytosol)
   Genes: WP_084655795.1

18. CDP-diacylglycerol synthetase (n-C12:0), EC 2.7.7.41
   CTP + H+ + 1,2-didodecanoyl-sn-glycerol 3-phosphate -> CDP-1,2-didodecanoylglycerol + Diphosphate  (cytosol)
   Genes: WP_025251121.1 or WP_038673688.1

19. Phosphatidylglycerol synthase (n-C12:0), EC 2.7.8.5
   CDP-1,2-didodecanoylglycerol + Glycerol 3-phosphate -> CMP + H+ + Phosphatidylglycerophosphate (didodecanoyl, n-C12:0)  (cytosol)
   Genes: WP_025251218.1

20. Phosphatidylglycerol phosphate phosphatase (n-C14:0), EC 3.1.3.27
   H2O + Phosphatidylglycerophosphate (didodecanoyl, n-C12:0) -> Phosphatidylglycerol (didodecanoyl, n-C12:0) + Phosphate  (cytosol)

21. Glycerol-3-phosphate acyltransferase (C14:0), EC 2.3.1.15
   Glycerol 3-phosphate + Myristoyl-ACP (n-C14:0ACP) -> 1-tetradecanoyl-sn-glycerol 3-phosphate + Acyl carrier protein  (cytosol)
   Genes: WP_025251194.1

22. 1-tetradecanoyl-sn-glycerol 3-phosphate O-acyltransferase (n-C14:0), EC 2.3.1.51
   1-tetradecanoyl-sn-glycerol 3-phosphate + Myristoyl-ACP (n-C14:0ACP) -> Acyl carrier protein + 1,2-ditetradecanoyl-sn-glycerol 3-phosphate  (cytosol)
   Genes: WP_084655795.1

23. Glycerol-3-phosphate acyltransferase (C16:0), EC 2.3.1.15
   Glycerol 3-phosphate + Palmitoyl-ACP (n-C16:0ACP) -> 1-hexadecanoyl-sn-glycerol 3-phosphate + Acyl carrier protein  (cytosol)
   Genes: WP_025251048.1 or WP_025251194.1

24. 1-hexadecanoyl-sn-glycerol 3-phosphate O-acyltransferase (n-C16:0), EC 2.3.1.51
   1-hexadecanoyl-sn-glycerol 3-phosphate + Palmitoyl-ACP (n-C16:0ACP) -> Acyl carrier protein + 1,2-dihexadecanoyl-sn-glycerol 3-phosphate  (cytosol)
   Genes: WP_084655795.1

25. Glycerol-3-phosphate acyltransferase (C16:1), EC 2.3.1.15
   Glycerol 3-phosphate + Cis-hexadec-9-enoyl-[acyl-carrier protein] (n-C16:1) -> 1-hexadec-9-enoyl-sn-glycerol 3-phosphate + Acyl carrier protein  (cytosol)
   Genes: WP_025251048.1 or WP_025251194.1

26. 1-hexadec-7-enoyl-sn-glycerol 3-phosphate O-acyltransferase (n-C16:1), EC 2.3.1.51
   1-hexadec-9-enoyl-sn-glycerol 3-phosphate + Cis-hexadec-9-enoyl-[acyl-carrier protein] (n-C16:1) -> Acyl carrier protein + 1,2-dihexadec-9-enoyl-sn-glycerol 3-phosphate  (cytosol)
   Genes: WP_084655795.1

27. CDP-diacylglycerol synthetase (n-C16:1), EC 2.7.7.41
   CTP + H+ + 1,2-dihexadec-9-enoyl-sn-glycerol 3-phosphate -> CDP-1,2-dihexadec-9-enoylglycerol + Diphosphate  (cytosol)
   Genes: WP_025251121.1 or WP_038673688.1

28. CDP-Diacylglycerol pyrophostatase (n-C16:1), EC 3.6.1.26
   CDP-1,2-dihexadec-9-enoylglycerol + H2O -> CMP + 2 H+ + 1,2-dihexadec-9-enoyl-sn-glycerol 3-phosphate  (cytosol)

29. Glycerol-3-phosphate acyltransferase (C18:0), EC 2.3.1.15
   Glycerol 3-phosphate + Octadecanoyl-ACP (n-C18:0ACP) -> 1-octadecanoyl-sn-glycerol 3-phosphate + Acyl carrier protein  (cytosol)
   Genes: WP_025251048.1 or WP_025251194.1

30. 1-octadecanoyl-sn-glycerol 3-phosphate O-acyltransferase (n-C18:0), EC 2.3.1.51
   1-octadecanoyl-sn-glycerol 3-phosphate + Octadecanoyl-ACP (n-C18:0ACP) -> Acyl carrier protein + 1,2-dioctadecanoyl-sn-glycerol 3-phosphate  (cytosol)
   Genes: WP_084655795.1

31. CDP-diacylglycerol synthetase (n-C18:0), EC 2.7.7.41
   CTP + H+ + 1,2-dioctadecanoyl-sn-glycerol 3-phosphate -> CDP-1,2-dioctadecanoylglycerol + Diphosphate  (cytosol)
   Genes: WP_025251121.1 or WP_038673688.1

32. Phosphatidylglycerol synthase (n-C18:0), EC 2.7.8.5
   CDP-1,2-dioctadecanoylglycerol + Glycerol 3-phosphate -> CMP + H+ + Phosphatidylglycerophosphate (dioctadecanoyl, n-C18:0)  (cytosol)
   Genes: WP_025251218.1

33. Phosphatidylglycerol phosphate phosphatase (n-C18:0), EC 3.1.3.27
   H2O + Phosphatidylglycerophosphate (dioctadecanoyl, n-C18:0) -> Phosphatidylglycerol (dioctadecanoyl, n-C18:0) + Phosphate  (cytosol)

34. Glycerol-3-phosphate acyltransferase (C18:1), EC 2.3.1.15
   Glycerol 3-phosphate + Cis-octadec-11-enoyl-[acyl-carrier protein] (n-C18:1) -> 1-octadec-11-enoyl-sn-glycerol 3-phosphate + Acyl carrier protein  (cytosol)
   Genes: WP_025251048.1 or WP_025251194.1

35. 1-octadec-7-enoyl-sn-glycerol 3-phosphate O-acyltransferase (n-C18:1), EC 2.3.1.51
   1-octadec-11-enoyl-sn-glycerol 3-phosphate + Cis-octadec-11-enoyl-[acyl-carrier protein] (n-C18:1) -> Acyl carrier protein + 1,2-dioctadec-11-enoyl-sn-glycerol 3-phosphate  (cytosol)
   Genes: WP_084655795.1

36. CDP-diacylglycerol synthetase (n-C18:1), EC 2.7.7.41
   CTP + H+ + 1,2-dioctadec-11-enoyl-sn-glycerol 3-phosphate -> CDP-1,2-dioctadec-11-enoylglycerol + Diphosphate  (cytosol)
   Genes: WP_025251121.1 or WP_038673688.1

37. Phosphatidylglycerol synthase (n-C18:1), EC 2.7.8.5
   CDP-1,2-dioctadec-11-enoylglycerol + Glycerol 3-phosphate -> CMP + H+ + Phosphatidylglycerophosphate (dioctadec-11-enoyl, n-C18:1)  (cytosol)
   Genes: WP_025251218.1

38. Glycerol-3-phosphate dehydrogenase (NAD), EC 1.1.1.94
   Glycerol 3-phosphate + Nicotinamide adenine dinucleotide <-> Dihydroxyacetone phosphate + H+ + Nicotinamide adenine dinucleotide - reduced  (cytosol)
   Genes: WP_025250802.1

39. 2-acyl-glycerophospho-ethanolamine acyltransferase (n-C16:1)
   2-Acyl-sn-glycero-3-phosphoethanolamine (n-C16:1) + ATP + Hexadecenoate (n-C16:1) -> AMP + Phosphatidylethanolamine (dihexadec-9enoyl, n-C16:1) + Diphosphate  (cytosol)

40. Lysophospholipase L2 (2-acylglycerophosphoglycerol, n-C18:0)
   2-Acyl-sn-glycero-3-phosphoglycerol (n-C18:0) + H2O -> Glycerophosphoglycerol + H+ + Octadecanoate (n-C18:0)  (cytosol)

41. Glycerophosphodiester phosphodiesterase (Glycerophosphoglycerol), EC 3.1.4.46
   Glycerophosphoglycerol + H2O -> Glycerol + Glycerol 3-phosphate + H+  (cytosol)

42. 2-acyl-glycerophospho-ethanolamine acyltransferase (n-C18:0), EC 2.3.1.40
   2-Acyl-sn-glycero-3-phosphoethanolamine (n-C18:0) + ATP + Octadecanoate (n-C18:0) -> AMP + Phosphatidylethanolamine (dioctadecanoyl, n-C18:0) + Diphosphate  (cytosol)

43. Phosphatidylglycerol phosphate phosphatase (periplasm, n-C14:0), EC 3.1.3.27
   H2O + Phosphatidylglycerophosphate (didodecanoyl, n-C12:0) -> Phosphatidylglycerol (didodecanoyl, n-C12:0) + Phosphate  (periplasm)

44. Cardiolipin synthase (periplasmic, n-C12:0)
   2 Phosphatidylglycerol (didodecanoyl, n-C12:0) <-> Cardiolipin (tetradodecanoyl, n-C12:0) + Glycerol  (periplasm)

45. Cardiolipin hydrolase (periplasm, n-C12:0)
   Cardiolipin (tetradodecanoyl, n-C12:0) + H2O -> H+ + 1,2-didodecanoyl-sn-glycerol 3-phosphate + Phosphatidylglycerol (didodecanoyl, n-C12:0)  (periplasm)

46. Phospholipase A2 (phosphatidate, n-C12:0) (periplasm), EC 3.1.1.4
   H2O + 1,2-didodecanoyl-sn-glycerol 3-phosphate -> 1-dodecanoyl-sn-glycerol 3-phosphate + Dodecanoate (n-C12:0) + H+  (periplasm)

47. Lysophospholipase L1 (2-acylglycerophosphotidate, n-C12:0) (periplasm), EC 3.1.1.5
   1-dodecanoyl-sn-glycerol 3-phosphate + H2O -> Dodecanoate (n-C12:0) + Glycerol 3-phosphate + H+  (periplasm)

48. Cardiolipin synthase (periplasmic, n-C14:0)
   2 Phosphatidylglycerol (ditetradecanoyl, n-C14:0) <-> Cardiolipin (tetratetradecanoyl, n-C14:0) + Glycerol  (periplasm)

49. Cardiolipin hydrolase (periplasm, n-C14:0)
   Cardiolipin (tetratetradecanoyl, n-C14:0) + H2O -> H+ + 1,2-ditetradecanoyl-sn-glycerol 3-phosphate + Phosphatidylglycerol (ditetradecanoyl, n-C14:0)  (periplasm)

50. Phosphatidate phosphatase (periplasmic, n-C14:0)
   H2O + 1,2-ditetradecanoyl-sn-glycerol 3-phosphate -> 1,2-Diacyl-sn-glycerol (ditetradecanoyl, n-C14:0) + Phosphate  (periplasm)

51. Phospholipase A2 (phosphatidylglycerol, n-C14:0) (periplasm)
   H2O + Phosphatidylglycerol (ditetradecanoyl, n-C14:0) -> 1-Acyl-sn-glycero-3-phosphoglycerol (n-C14:0) + H+ + Tetradecanoate (n-C14:0)  (periplasm)

52. Lysophospholipase L1 (2-acylglycerophosphoglycerol, n-C14:0) (periplasm)
   1-Acyl-sn-glycero-3-phosphoglycerol (n-C14:0) + H2O -> Glycerophosphoglycerol + H+ + Tetradecanoate (n-C14:0)  (periplasm)

53. Cardiolipin synthase (periplasmic, n-C16:0)
   2 Phosphatidylglycerol (dihexadecanoyl, n-C16:0) <-> Cardiolipin (tetrahexadecanoyl, n-C16:0) + Glycerol  (periplasm)

54. Cardiolipin hydrolase (periplasm, n-C16:0)
   Cardiolipin (tetrahexadecanoyl, n-C16:0) + H2O -> H+ + 1,2-dihexadecanoyl-sn-glycerol 3-phosphate + Phosphatidylglycerol (dihexadecanoyl, n-C16:0)  (periplasm)

55. Phosphatidate phosphatase (periplasmic, n-C16:0), EC 3.1.3.4
   H2O + 1,2-dihexadecanoyl-sn-glycerol 3-phosphate -> 1,2-Diacyl-sn-glycerol (dihexadecanoyl, n-C16:0) + Phosphate  (periplasm)

56. Phospholipase A2 (phosphatidylglycerol, n-C16:0) (periplasm)
   H2O + Phosphatidylglycerol (dihexadecanoyl, n-C16:0) -> 1-Acyl-sn-glycero-3-phosphoglycerol (n-C16:0) + H+ + Hexadecanoate (n-C16:0)  (periplasm)

57. Lysophospholipase L1 (2-acylglycerophosphoglycerol, n-C16:0) (periplasm)
   1-Acyl-sn-glycero-3-phosphoglycerol (n-C16:0) + H2O -> Glycerophosphoglycerol + H+ + Hexadecanoate (n-C16:0)  (periplasm)

58. Phosphatidylglycerol phosphate phosphatase (periplasm, n-C14:0)
   H2O + Phosphatidylglycerophosphate (ditetradecanoyl, n-C14:0) -> Phosphatidylglycerol (ditetradecanoyl, n-C14:0) + Phosphate  (periplasm)

59. Phosphatidylglycerol phosphate phosphatase (periplasm, n-C16:0), EC 3.1.3.27
   H2O + Phosphatidylglycerophosphate (dihexadecanoyl, n-C16:0) -> Phosphatidylglycerol (dihexadecanoyl, n-C16:0) + Phosphate  (periplasm)

60. Phosphatidylglycerol phosphate phosphatase (periplasm, n-C18:1), EC 3.1.3.27
   H2O + Phosphatidylglycerophosphate (dioctadec-11-enoyl, n-C18:1) -> Phosphatidylglycerol (dioctadec-11-enoyl, n-C18:1) + Phosphate  (periplasm)

61. Phospholipase A1 (phosphatidylglycerol, n-C18:1) (periplasm)
   H2O + Phosphatidylglycerol (dioctadec-11-enoyl, n-C18:1) -> 2-Acyl-sn-glycero-3-phosphoglycerol (n-C18:1) + H+ + Octadecenoate (n-C18:1)  (periplasm)

62. Phospholipase A2 (phosphatidylglycerol, n-C18:1) (periplasm)
   H2O + Phosphatidylglycerol (dioctadec-11-enoyl, n-C18:1) -> 1-Acyl-sn-glycero-3-phosphoglycerol (n-C18:1) + H+ + Octadecenoate (n-C18:1)  (periplasm)

63. Lysophospholipase L1 (2-acylglycerophosphoglycerol, n-C18:1) (periplasm)
   1-Acyl-sn-glycero-3-phosphoglycerol (n-C18:1) + H2O -> Glycerophosphoglycerol + H+ + Octadecenoate (n-C18:1)  (periplasm)

64. Phospholipase A1 (phosphatidate, n-C16:1) (periplasm)
   H2O + 1,2-dihexadec-9-enoyl-sn-glycerol 3-phosphate -> 2-hexadec-9-enoyl-sn-glycerol 3-phosphate + Hexadecenoate (n-C16:1)  (periplasm)

65. Phospholipase A1 (phosphatidylethanolamine, n-C12:0) (periplasm)
   H2O + Phosphatidylethanolamine (didodecanoyl, n-C12:0) -> 2-Acyl-sn-glycero-3-phosphoethanolamine (n-C12:0) + Dodecanoate (n-C12:0) + H+  (periplasm)

66. Phospholipase A1 (phosphatidylethanolamine, n-C14:0) (periplasm)
   H2O + Phosphatidylethanolamine (ditetradecanoyl, n-C14:0) -> 2-Acyl-sn-glycero-3-phosphoethanolamine (n-C14:0) + H+ + Tetradecanoate (n-C14:0)  (periplasm)

67. Phospholipase A1 (phosphatidylethanolamine, n-C14:1) (periplasm)
   H2O + Phosphatidylethanolamine (ditetradec-7-enoyl, n-C14:1) -> 2-Acyl-sn-glycero-3-phosphoethanolamine (n-C14:1) + H+ + Tetradecenoate (n-C14:1)  (periplasm)

68. Phospholipase A1 (phosphatidylethanolamine, n-C16:0) (periplasm), EC 3.1.1.32
   H2O + Phosphatidylethanolamine (dihexadecanoyl, n-C16:0) -> 2-Acyl-sn-glycero-3-phosphoethanolamine (n-C16:0) + H+ + Hexadecanoate (n-C16:0)  (periplasm)

69. Phospholipase A1 (phosphatidylethanolamine, n-C16:1) (periplasm)
   H2O + Phosphatidylethanolamine (dihexadec-9enoyl, n-C16:1) -> 2-Acyl-sn-glycero-3-phosphoethanolamine (n-C16:1) + H+ + Hexadecenoate (n-C16:1)  (periplasm)

70. Phospholipase A1 (phosphatidylethanolamine, n-C18:0) (periplasm), EC 3.1.1.32
   H2O + Phosphatidylethanolamine (dioctadecanoyl, n-C18:0) -> 2-Acyl-sn-glycero-3-phosphoethanolamine (n-C18:0) + H+ + Octadecanoate (n-C18:0)  (periplasm)

71. Phospholipase A1 (phosphatidylethanolamine, n-C18:1) (periplasm)
   H2O + Phosphatidylethanolamine (dioctadec-11-enoyl, n-C18:1) -> 2-Acyl-sn-glycero-3-phosphoethanolamine (n-C18:1) + H+ + Octadecenoate (n-C18:1)  (periplasm)

72. Phospholipase A1 (phosphatidylglycerol, n-C18:0) (periplasm)
   H2O + Phosphatidylglycerol (dioctadecanoyl, n-C18:0) -> 2-Acyl-sn-glycero-3-phosphoglycerol (n-C18:0) + H+ + Octadecanoate (n-C18:0)  (periplasm)

73. Sulfite reductase
   5 H+ + 3 Nicotinamide adenine dinucleotide - reduced + Sulfite -> 3 H2O + Hydrogen sulfide + 3 Nicotinamide adenine dinucleotide  (cytosol)

74. CDP-Diacylglycerol pyrophostatase (n-C14:1), EC 3.6.1.26
   CDP-1,2-ditetradec-7-enoylglycerol + H2O -> CMP + 2 H+ + 1,2-ditetradec-7-enoyl-sn-glycerol 3-phosphate  (cytosol)

75. CDP-diacylglycerol synthetase (n-C14:1), EC 2.7.7.41
   CTP + H+ + 1,2-ditetradec-7-enoyl-sn-glycerol 3-phosphate -> CDP-1,2-ditetradec-7-enoylglycerol + Diphosphate  (cytosol)
   Genes: WP_025251121.1

Genes: WP_084655795.1, WP_025251121.1, WP_038673688.1, WP_025251194.1, WP_025251048.1, WP_025250802.1, WP_025251218.1

Subsystem: Glycerophospholipid metabolism